A KEGG organism pathway
Organism: Hipposideros armiger (great roundleaf bat) (Eukaryotes > Animals > Mammals > Chiroptera)
Derived from the reference map by orthology, which does not show that the pathway is active here.

Genes
- PTEN (109387530): phosphatidylinositol 3,4,5-trisphosphate 3-phosphatase and dual-specificity protein phosphatase PTEN isoform X1 [K01110; EC 3.1.3.16, 3.1.3.48, 3.1.3.67]
- CDKN1B (109383166): cyclin-dependent kinase inhibitor 1B [K06624]
- TIMP3 (109382836): metalloproteinase inhibitor 3 [K16866]
- KRAS (109389264): GTPase KRas isoform X1 [K07827]
- CDK6 (109373596): cyclin-dependent kinase 6 isoform X1 [K02091; EC 2.7.11.22]
- CDC25A (109375294): M-phase inducer phosphatase 1 isoform X1 [K06645; EC 3.1.3.48]
- CDC25B (109383851): LOW QUALITY PROTEIN: M-phase inducer phosphatase 2 [K05866; EC 3.1.3.48]
- CDC25C (109392993): M-phase inducer phosphatase 3 isoform X1 [K05867; EC 3.1.3.48]
- HMGA2 (109381670): high mobility group protein HMGI-C [K09283]
- CCND1 (109389297): G1/S-specific cyclin-D1 isoform X1 [K04503]
- CCND2 (109392488): G1/S-specific cyclin-D2 [K10151]
- CCNE1 (109383495): G1/S-specific cyclin-E1 isoform X1 [K06626]
- CCNE2 (109376215): G1/S-specific cyclin-E2 [K06626]
- CRK (109386906): adapter molecule crk isoform X1 [K04438]
- CRKL (109376239): crk-like protein [K04438]
- HDAC4 (109374070): histone deacetylase 4 [K11406; EC 3.5.1.98]
- HDAC5 (109394999): histone deacetylase 5 isoform X1 [K11406; EC 3.5.1.98]
- FOXP1 (109387440): forkhead box protein P1 isoform X1 [K23582]
- PIM1 (109395959): serine/threonine-protein kinase pim-1 [K04702; EC 2.7.11.1]
- MET (109389346): hepatocyte growth factor receptor [K05099; EC 2.7.10.1]
- DNMT3A (109384340): DNA (cytosine-5)-methyltransferase 3A isoform X1 [K17398; EC 2.1.1.37]
- DNMT3B (109384467): DNA (cytosine-5)-methyltransferase 3B isoform X1 [K17398; EC 2.1.1.37]
- MCL1 (109372291): induced myeloid leukemia cell differentiation protein Mcl-1 [K02539]
- BCL2L2 (109393645): bcl-2-like protein 2 [K02163]
- EGFR (109388365): epidermal growth factor receptor isoform X1 [K04361; EC 2.7.10.1]
- VEGFA (109382864): vascular endothelial growth factor A [K05448]
- ZEB1 (109392909): zinc finger E-box-binding homeobox 1 isoform X1 [K09299]
- TGFB2 (109381205): transforming growth factor beta-2 isoform X1 [K13376]
- EZR (109375388): ezrin isoform X1 [K08007]
- PDCD4 (109384890): programmed cell death protein 4 isoform X1 [K16865]
- CREBBP (109392135): CREB-binding protein isoform X1 [K04498; EC 2.3.1.48]
- EP300 (109392262): histone acetyltransferase p300 isoform X1 [K04498; EC 2.3.1.48]
- TPM1 (109387094): tropomyosin alpha-1 chain isoform X1 [K10373]
- SPRY2 (109393176): protein sprouty homolog 2 [K17383]
- BCL2 (109390784): apoptosis regulator Bcl-2 isoform X1 [K02161]
- SERPINB5 (109390771): serpin B5 [K10139]
- ST14 (109392376): suppressor of tumorigenicity 14 protein [K08670; EC 3.4.21.109]
- CYP1B1 (109385488): cytochrome P450 1B1 [K07410; EC 1.14.14.1]
- MTOR (109381262): serine/threonine-protein kinase mTOR [K07203; EC 2.7.11.1]
- RPTOR (109393012): regulatory-associated protein of mTOR [K07204]
- CYP24A1 (109381840): 1,25-dihydroxyvitamin D(3) 24-hydroxylase, mitochondrial [K07436; EC 1.14.15.16]
- ERBB2 (109380800): receptor tyrosine-protein kinase erbB-2 isoform X1 [K05083; EC 2.7.10.1]
- ERBB3 (109396911): receptor tyrosine-protein kinase erbB-3 isoform X1 [K05084; EC 2.7.10.1]
- ABL1 (109380669): tyrosine-protein kinase ABL1 isoform X1 [K06619; EC 2.7.10.2]
- TP63 (109396252): tumor protein 63 [K10149]
- ZEB2 (109393860): zinc finger E-box-binding homeobox 2 isoform X1 [K23560]
- FSCN1 (109380204): fascin [K23551]
- RASSF1 (109375870): ras association domain-containing protein 1 isoform X1 [K09850]
- HOXD10 (109375495): homeobox protein Hox-D10 isoform X1 [K09295]
- DDIT4 (109371588): DNA damage-inducible transcript 4 protein [K08270]
- BMF (109384070): bcl-2-modifying factor isoform X1 [K17460]
- PAK4 (109395380): serine/threonine-protein kinase PAK 4 isoform X1 [K05734; EC 2.7.11.1]
- MMP9 (109379910): matrix metalloproteinase-9 [K01403; EC 3.4.24.35]
- SLC7A1 (109395396): high affinity cationic amino acid transporter 1 [K13863]
- CCNG1 (109375541): cyclin-G1 [K10145]
- HMOX1 (109377639): heme oxygenase 1 [K00510; EC 1.14.14.18]
- STMN1 (109386780): stathmin [K04381]
- STAT3 (109395763): signal transducer and activator of transcription 3 isoform X1 [K04692]
- MYC (109383211): myc proto-oncogene protein [K04377]
- CASP3 (109395706): caspase-3 isoform X1 [K02187; EC 3.4.22.56]
- HRAS (109375639): GTPase HRas isoform X1 [K02833]
- 109385150: GTPase HRas-like [K02833]
- NRAS (109377015): GTPase NRas [K07828]
- DNMT1 (109391637): DNA (cytosine-5)-methyltransferase 1 isoform X1 [K00558; EC 2.1.1.37]
- APC2 (109390647): adenomatous polyposis coli protein 2 isoform X1 [K02085]
- APC (109391522): adenomatous polyposis coli protein [K02085]
- IRS1 (109396328): insulin receptor substrate 1 [K16172]
- PIK3R2 (109382484): phosphatidylinositol 3-kinase regulatory subunit beta [K02649]
- PIK3R1 (109395865): phosphatidylinositol 3-kinase regulatory subunit alpha isoform X1 [K02649]
- PIK3R3 (109373811): phosphatidylinositol 3-kinase regulatory subunit gamma isoform X1 [K02649]
- MAPK7 (109377280): mitogen-activated protein kinase 7 isoform X1 [K04464; EC 2.7.11.24]
- PIK3CD (109381238): phosphatidylinositol 4,5-bisphosphate 3-kinase catalytic subunit delta isoform [K00922; EC 2.7.1.153]
- PIK3CB (109394108): phosphatidylinositol 4,5-bisphosphate 3-kinase catalytic subunit beta isoform [K00922; EC 2.7.1.153]
- PIK3CA (109372681): phosphatidylinositol 4,5-bisphosphate 3-kinase catalytic subunit alpha isoform isoform X1 [K00922; EC 2.7.1.153]
- 109372836: LOW QUALITY PROTEIN: heterogeneous nuclear ribonucleoprotein K-like [K12886]
- HNRNPK (109374626): heterogeneous nuclear ribonucleoprotein K isoform X1 [K12886]
- RECK (109393785): reversion-inducing cysteine-rich protein with Kazal motifs [K17461]
- E2F3 (109381623): transcription factor E2F3 isoform X1 [K06620]
- IRS2 (109383948): LOW QUALITY PROTEIN: insulin receptor substrate 2 [K07187]
- NOTCH1 (109381350): neurogenic locus notch homolog protein 1 [K02599]
- NOTCH2 (109389880): neurogenic locus notch homolog protein 2 [K20994]
- NOTCH3 (109376063): neurogenic locus notch homolog protein 3 [K20995]
- NOTCH4 (109373115): neurogenic locus notch homolog protein 4 [K20996]
- BMI1 (109394756): polycomb complex protein BMI-1 [K11459]
- MMP16 (109387587): matrix metalloproteinase-16 isoform X1 [K07996; EC 3.4.24.-]
- ATM (109371552): serine-protein kinase ATM isoform X1 [K04728; EC 2.7.11.1]
- SOCS1 (109387185): suppressor of cytokine signaling 1 [K04694]
- CD44 (109381148): CD44 antigen isoform X1 [K06256]
- DICER1 (109382752): endoribonuclease Dicer isoform X1 [K11592; EC 3.1.26.-]
- FZD3 (109379491): frizzled-3 isoform X1 [K02329]
- ITGA5 (109391860): integrin alpha-5 [K06484]
- RDX (109388703): radixin isoform X1 [K05762]
- RHOA (109376114): transforming protein RhoA isoform X1 [K04513]
- PLAU (109371644): urokinase-type plasminogen activator [K01348; EC 3.4.21.73]
- BAK1 (109392454): bcl-2 homologous antagonist/killer isoform X1 [K14021]
- ZFPM2 (109394147): zinc finger protein ZFPM2 [K17442]
- ITGB3 (109380323): integrin beta-3 [K06493]
- UBE2I (109385966): SUMO-conjugating enzyme UBC9 [K10577]
- SOX4 (109381628): transcription factor SOX-4 [K23581]
- TNN (109385116): tenascin-N [K06252]
- TNR (109385122): tenascin-R [K06252]
- TNXB (109373091): LOW QUALITY PROTEIN: tenascin-X [K06252]
- TNC (109390423): tenascin isoform X1 [K06252]
- ABCB1 (109371291): multidrug resistance protein 1 [K05658; EC 7.6.2.2]
- ABCC1 (109395236): multidrug resistance-associated protein 1 [K05665; EC 7.6.2.3]
- BRCA1 (109395752): breast cancer type 1 susceptibility protein [K10605; EC 2.3.2.27]
- CDKN1A (109395991): cyclin-dependent kinase inhibitor 1 [K06625]
- EFNA4 (109393452): ephrin-A4 isoform X1 [K05462]
- EFNA5 (109388439): ephrin-A5 isoform X1 [K05462]
- EFNA2 (109390629): ephrin-A2 [K05462]
- EFNA1 (109393359): ephrin-A1 [K05462]
- EFNA3 (109393364): ephrin-A3 isoform X1 [K05462]
- THBS1 (109384080): thrombospondin-1 [K16857]
- IGF2BP1 (109380727): insulin-like growth factor 2 mRNA-binding protein 1 isoform X1 [K17391]
- TRIM71 (109375367): E3 ubiquitin-protein ligase TRIM71 [K12035; EC 2.3.2.27]
- NFKB1 (109372541): nuclear factor NF-kappa-B p105 subunit isoform X1 [K02580]
- IKBKB (109386279): inhibitor of nuclear factor kappa-B kinase subunit beta isoform X1 [K07209; EC 2.7.11.10]
- PTGS2 (109379092): prostaglandin G/H synthase 2 [K11987; EC 1.14.99.1]
- MAPK3 (109385803): mitogen-activated protein kinase 3 isoform X1 [K04371; EC 2.7.11.24]
- MAPK1 (109394900): mitogen-activated protein kinase 1 [K04371; EC 2.7.11.24]
- PRKCA (109380289): protein kinase C alpha type isoform X1 [K02677; EC 2.7.11.13]
- PRKCB (109386578): protein kinase C beta type isoform X1 [K19662; EC 2.7.11.13]
- PRKCG (109372505): protein kinase C gamma type [K19663; EC 2.7.11.13]
- GRB2 (109383688): growth factor receptor-bound protein 2 isoform X1 [K04364]
- FGFR3 (109390958): fibroblast growth factor receptor 3 isoform X1 [K05094; EC 2.7.10.1]
- RPS6KA5 (109382677): ribosomal protein S6 kinase alpha-5 isoform X1 [K04445; EC 2.7.11.1]
- TP53 (109394672): cellular tumor antigen p53 isoform X1 [K04451]
- MDM2 (109381699): E3 ubiquitin-protein ligase Mdm2 [K06643; EC 2.3.2.27]
- MDM4 (109386503): protein Mdm4 isoform X1 [K10127]
- PDGFRA (109381815): platelet-derived growth factor receptor alpha isoform X1 [K04363; EC 2.7.10.1]
- PLCG1 (109379925): 1-phosphatidylinositol 4,5-bisphosphate phosphodiesterase gamma-1 isoform X1 [K01116; EC 3.1.4.11]
- PLCG2 (109378365): 1-phosphatidylinositol 4,5-bisphosphate phosphodiesterase gamma-2 [K05859; EC 3.1.4.11]
- RAF1 (109384548): RAF proto-oncogene serine/threonine-protein kinase isoform X1 [K04366; EC 2.7.11.1]
- MAP2K1 (109385252): dual specificity mitogen-activated protein kinase kinase 1 isoform X1 [K04368; EC 2.7.12.2]
- MAP2K2 (109388626): dual specificity mitogen-activated protein kinase kinase 2 [K04369; EC 2.7.12.2]
- SOS1 (109385471): son of sevenless homolog 1 isoform X1 [K03099]
- SOS2 (109375221): son of sevenless homolog 2 [K03099]
- SHC1 (109393422): SHC-transforming protein 1 isoform X1 [K06279]
- PDGFA (109380137): platelet-derived growth factor subunit A [K04359]
- SHC4 (109394486): SHC-transforming protein 4 isoform X1 [K17449]
- PDGFB (109392273): platelet-derived growth factor subunit B isoform X1 [K17386]
- PDGFRB (109375002): platelet-derived growth factor receptor beta isoform X1 [K05089; EC 2.7.10.1]
- 109374675: cyclin-dependent kinase inhibitor 2A [K06621]
- E2F1 (109377242): transcription factor E2F1 [K17454]
- E2F2 (109386699): transcription factor E2F2 isoform X1 [K09389]
- BCL2L11 (109393533): bcl-2-like protein 11 isoform X1 [K16341]
- MARCKS (109384766): myristoylated alanine-rich C-kinase substrate [K12561]
- BMPR2 (109379244): bone morphogenetic protein receptor type-2 [K04671; EC 2.7.11.30]
- HDAC1 (109391669): histone deacetylase 1 [K06067; EC 3.5.1.98]
- HDAC2 (109384760): histone deacetylase 2 isoform X1 [K06067; EC 3.5.1.98]
- EZH2 (109395452): histone-lysine N-methyltransferase EZH2 isoform X1 [K11430; EC 2.1.1.356]
- GLS2 (109396845): glutaminase liver isoform, mitochondrial [K01425; EC 3.5.1.2]
- GLS (109393280): glutaminase kidney isoform, mitochondrial isoform X1 [K01425; EC 3.5.1.2]
- SIRT1 (109371987): NAD-dependent protein deacetylase sirtuin-1 [K11411; EC 2.3.1.286]
- WNT3 (109380253): proto-oncogene Wnt-3 isoform X1 [K00312]
- WNT3A (109377253): protein Wnt-3a [K00312]
- CDCA5 (109384316): sororin isoform X1 [K17390]
- KIF23 (109385262): kinesin-like protein KIF23 isoform X1 [K17387]
- ROCK1 (109388840): rho-associated protein kinase 1 isoform X1 [K04514; EC 2.7.11.39]
- PRKCE (109393868): protein kinase C epsilon type [K18050; EC 2.7.11.13]
- SLC45A3 (109386509): solute carrier family 45 member 3 [K15379]
- VIM (109393566): vimentin [K07606]

The pathway described above: MicroRNAs in cancer - Hipposideros armiger (great roundleaf bat)
KEGG pathway hai05206
Class: Human Diseases > Cancer: overview

MicroRNA (miRNA) is a cluster of small non-encoding RNA molecules of 21 - 23 nucleotides in length, which controls gene expression post-transcriptionally either via the degradation of target mRNAs or the inhibition of protein translation. Using high-throughput profiling, dysregulation of miRNAs has been widely observed in different stages of cancer. The upregulation (overexpression) of specific miRNAs could lead to the repression of tumor suppressor gene expression, and conversely the downregulation of specific miRNAs could result in an increase of oncogene expression; both these situations induce subsequent malignant effects on cell proliferation, differentiation, and apoptosis that lead to tumor growth and progress. The miRNA signatures of cancer observed in various studies differ significantly. These inconsistencies occur due to the differences in the study populations and methodologies used. This pathway map shows the summarized results from various studies in 9 cancers, each of which is presented in a review article.

Related pathways
- Colorectal cancer; Glioma; Prostate cancer; Bladder cancer; Small cell lung cancer; Non-small cell lung cancer
